Tetrahydrofolate biosynthesis in Candidatus Westeberhardia cardiocondylae

Class: Cofactor biosynthesis. Proteins placed by automatic annotation (unreviewed entries).

Sub-pathway: 7,8-dihydrofolate from 2-amino-4-hydroxy-6-hydroxymethyl-7,8-dihydropteridine diphosphate and 4-aminobenzoate
Step 1 of 2: dihydropteroate synthase (EC 2.5.1.15). Genes: folP (WEOB_196, A0A0H5BX29)
  (7,8-dihydropterin-6-yl)methyl diphosphate + 4-aminobenzoate = 7,8-dihydropteroate + diphosphate [RHEA:19949]
Step 2 of 2: tetrahydrofolate synthase (EC 6.3.2.17); dihydrofolate synthase (EC 6.3.2.12). Genes: folC (WEOB_387, A0A0H5BX24)
  (6S)-5,6,7,8-tetrahydrofolyl-(gamma-L-Glu)(n) + L-glutamate + ATP = (6S)-5,6,7,8-tetrahydrofolyl-(gamma-L-Glu)(n+1) + ADP + phosphate + H(+) [RHEA:10580]
  7,8-dihydropteroate + L-glutamate + ATP = 7,8-dihydrofolate + ADP + phosphate + H(+) [RHEA:23584]
  10-formyltetrahydrofolyl-(gamma-L-Glu)(n) + L-glutamate + ATP = 10-formyltetrahydrofolyl-(gamma-L-Glu)(n+1) + ADP + phosphate + H(+) [RHEA:51904]
  (6R)-5,10-methylenetetrahydrofolyl-(gamma-L-Glu)(n) + L-glutamate + ATP = (6R)-5,10-methylenetetrahydrofolyl-(gamma-L-Glu)(n+1) + ADP + phosphate + H(+) [RHEA:51912]

Sub-pathway: 5,6,7,8-tetrahydrofolate from 7,8-dihydrofolate
Step 1 of 1: dihydrofolate reductase (EC 1.5.1.3). Genes: folA (WEOB_415, A0A0H5BX84)
  (6S)-5,6,7,8-tetrahydrofolate + NADP(+) = 7,8-dihydrofolate + NADPH + H(+) [RHEA:15009]

Not placed at a step:
Other members. Genes: folK (WEOB_143, A0A0H5C558)
